1-deoxy-D-xylulose 5-phosphate biosynthesis in Photobacterium lutimaris

Class: Metabolic intermediate biosynthesis. Proteins placed by automatic annotation (unreviewed entries).

Sub-pathway: 1-deoxy-D-xylulose 5-phosphate from D-glyceraldehyde 3-phosphate and pyruvate
Step 1 of 1: 1-deoxy-D-xylulose-5-phosphate synthase (EC 2.2.1.7). Genes: dxs (C9I99_19815, A0A2T3IUL4)
  D-glyceraldehyde 3-phosphate + pyruvate + H(+) = 1-deoxy-D-xylulose 5-phosphate + CO2 [RHEA:12605]
